LPS core biosynthesis in Noviherbaspirillum saxi

Class: Bacterial outer membrane biogenesis. Proteins placed by automatic annotation (unreviewed entries).

Member: lipid IVA 3-deoxy-D-manno-octulosonic acid transferase (EC 2.4.99.12). Genes: D3871_04200 (A0A3A3G6P8)
  lipid IVA (E. coli) + CMP-3-deoxy-beta-D-manno-octulosonate = alpha-Kdo-(2->6)-lipid IVA (E. coli) + CMP + H(+) [RHEA:28066]
